Organism: Mesorhizobium sanjuanii. Proteins placed by automatic annotation (unreviewed entries).

Sub-pathway: sirohydrochlorin from precorrin-2
Step 1 of 1: precorrin-2 dehydrogenase (EC 1.3.1.76). Genes: cobA (CN311_13835, A0A2A6FFL1)
  precorrin-2 + NAD(+) = sirohydrochlorin + NADH + 2 H(+) [RHEA:15613]

Not placed at a step:
Other members. Genes: cobA (CN311_30595, A0A2A6F5V4)

Pathway: siroheme biosynthesis (porphyrin-containing compound metabolism) in Mesorhizobium sanjuanii.
